Organism: Mycobacterium botniense. Proteins placed by automatic annotation (unreviewed entries).

Sub-pathway: L-leucine from 3-methyl-2-oxobutanoate
Step 1 of 4: 2-isopropylmalate synthase (EC 2.3.3.13). Genes: leuA (MBOT_14660, A0A7I9XWD1)
  3-methyl-2-oxobutanoate + acetyl-CoA + H2O = (2S)-2-isopropylmalate + CoA + H(+) [RHEA:21524]
Step 2 of 4: 3-isopropylmalate dehydratase (EC 4.2.1.33). Genes: leuC (MBOT_39440, A0A7I9Y3C6), leuD (MBOT_39430, A0A7I9Y3D8)
  (2R,3S)-3-isopropylmalate = (2S)-2-isopropylmalate [RHEA:32287]
Step 3 of 4: 3-isopropylmalate dehydrogenase (EC 1.1.1.85). Genes: leuB (MBOT_39520, A0A7I9Y3M7)
  (2R,3S)-3-isopropylmalate + NAD(+) = 4-methyl-2-oxopentanoate + CO2 + NADH [RHEA:32271]
Step 4 of 4: branched-chain-amino-acid transaminase (EC 2.6.1.42). Genes: ilvE (MBOT_28860, A0A7I9Y0C6)
  L-valine + 2-oxoglutarate = 3-methyl-2-oxobutanoate + L-glutamate [RHEA:24813]
  L-isoleucine + 2-oxoglutarate = (S)-3-methyl-2-oxopentanoate + L-glutamate [RHEA:24801]
  L-leucine + 2-oxoglutarate = 4-methyl-2-oxopentanoate + L-glutamate [RHEA:18321]

Pathway: L-leucine biosynthesis (amino-acid biosynthesis) in Mycobacterium botniense.
